EMBL GEMs Mycobacterium heidelbergense DSM 44471: Phosphate and sulfur
Organism: Mycobacterium heidelbergense DSM 44471
7 reactions and 1 gene.
The model file names no subsystems; reactions are grouped by the subsystem or pathway that their identifiers have in BiGG, VMH, KEGG or MetaCyc, so a group may be only a fragment of its pathway.

- O2 + Ethanesulfonate + Flavin mononucleotide reduced => Acetaldehyde + FMN + H+ + H2O + Sulfite in the cytosol. FMN dependent monooxygenase  ethanesulfonate, encoded by WP_083074524.1.
- Methanesulfonate + O2 + Flavin mononucleotide reduced => Formaldehyde + FMN + H+ + H2O + Sulfite in the cytosol. FmnRD dependent monooxygenase  methanesulfonate, encoded by WP_083074524.1.
- O2 + Butanesulfonate + Flavin mononucleotide reduced => Butanal + FMN + H+ + H2O + Sulfite in the cytosol. FMN dependent monooxygenase  butanesulfonate, encoded by WP_083074524.1.
- O2 + Flavin mononucleotide reduced + Hexanesulfonate => FMN + H+ + H2O + Sulfite + Hexanal in the cytosol. FMN dependent monooxygenase  hexanesulfonate, encoded by WP_083074524.1.
- O2 + Taurine + Flavin mononucleotide reduced => FMN + H+ + H2O + Sulfite + Aminoacetaldehyde in the cytosol. FMN dependent monooxygenase  taurine, encoded by WP_083074524.1.
- O2 + Flavin mononucleotide reduced + Sulfoacetate => FMN + Glyoxylate + H+ + H2O + Sulfite in the cytosol. FMN dependent monooxygenase  sulfoacetate, encoded by WP_083074524.1.
- O2 + Flavin mononucleotide reduced + Isethionate => FMN + Glycolaldehyde + H+ + H2O + Sulfite in the cytosol. FMN dependent monooxygenase  isethionate, encoded by WP_083074524.1.